A KEGG organism pathway
Organism: Streptococcus ilei I-P16 (Prokaryotes > Bacteria > Bacilli > Streptococcus)
Projected from a reference pathway through KEGG orthologs, so not all of it need apply to this organism.

Reactions
Adenylyl-[sulfur-carrier protein] => Thiocarboxy-[sulfur-carrier protein]. [Enzyme]-S-sulfanylcysteine + Adenylyl-[sulfur-carrier protein] + Reduced acceptor <=> AMP + Thiocarboxy-[sulfur-carrier protein] + [Enzyme]-cysteine + Acceptor (R07461, EC 2.8.1.4). Catalysed by tRNA uracil 4-sulfurtransferase: N597_03475.
Thiamin monophosphate => Thiamine. Thiamin monophosphate + H2O <=> Thiamine + Orthophosphate (R02135, EC 3.1.3.100). Catalysed by ribosome biogenesis GTPase / thiamine phosphate phosphatase: N597_08140.
Thiamine => Thiamin diphosphate. ATP + Thiamine <=> AMP + Thiamin diphosphate (R00619, EC 2.7.6.2). Catalysed by thiamine pyrophosphokinase: N597_08130.
Thiamin diphosphate => Thiamin monophosphate. Thiamin diphosphate + H2O <=> Thiamin monophosphate + Orthophosphate (R00615, EC 3.6.1.-). Catalysed by ribosome biogenesis GTPase / thiamine phosphate phosphatase: N597_08140.
Thiamin diphosphate => Thiamin triphosphate. Thiamin diphosphate + ADP <=> Thiamin triphosphate + AMP (R11319, EC 2.7.4.3). Catalysed by adenylate kinase: N597_09925.
[Enzyme]-cysteine + L-Cysteine => [Enzyme]-S-sulfanylcysteine. [Enzyme]-cysteine + L-Cysteine <=> [Enzyme]-S-sulfanylcysteine + L-Alanine (R07460, EC 2.8.1.7). Catalysed by cysteine desulfurase: N597_03470, N597_03970.

Compounds on the reference map, across all species
NAD+; Pyridoxal phosphate; Pyruvate; Glycine; Thiamin diphosphate; L-Tyrosine; L-Cysteine; D-Glyceraldehyde 3-phosphate; Thiamine; Thiamin monophosphate; 4-Amino-5-hydroxymethyl-2-methylpyrimidine; Thiamine acetic acid; Thiamin triphosphate; Aminoimidazole ribotide; 5-(2-Hydroxyethyl)-4-methylthiazole; 4-Methyl-5-(2-phosphooxyethyl)thiazole; 4-Amino-2-methyl-5-(phosphooxymethyl)pyrimidine; 4-Amino-5-hydroxymethyl-2-methylpyrimidine diphosphate; Thiamine aldehyde; 1-Deoxy-D-xylulose 5-phosphate; Iminoglycine; Sulfur-carrier protein; [Enzyme]-cysteine; [Enzyme]-S-sulfanylcysteine; Adenylyl-[sulfur-carrier protein]; Thiocarboxy-[sulfur-carrier protein]; N-Formyl-4-amino-5-aminomethyl-2-methylpyrimidine; 2-[(2R,5Z)-2-Carboxy-4-methylthiazol-5(2H)-ylidene]ethyl phosphate; 2-(2-Carboxy-4-methylthiazol-5-yl)ethyl phosphate; 4-Amino-5-aminomethyl-2-methylpyrimidine; ADP-5-ethyl-4-methylthiazole-2-carboxylate

Name of this pathway: Thiamine metabolism - Streptococcus ilei I-P16
KEGG pathway sip00730
Class: Metabolism > Metabolism of cofactors and vitamins

Related pathways
Glycolysis / Gluconeogenesis; Purine metabolism; Glycine, serine and threonine metabolism; Cysteine and methionine metabolism; Phenylalanine, tyrosine and tryptophan biosynthesis; Vitamin B6 metabolism
